A KEGG organism pathway
Organism: Acinetobacter sp. BHS4 (Prokaryotes > Bacteria > other Gammaproteobacteria > Acinetobacter)
Derived from the reference map by orthology, which does not show that the pathway is active here.

## Reaction sequence 1
Step 1: L-Glutamate => gamma-L-Glutamyl-L-cysteine. ATP + L-Glutamate + L-Cysteine <=> ADP + Orthophosphate + gamma-L-Glutamyl-L-cysteine (R00894, EC 6.3.2.2). Catalysed by glutamate---cysteine ligase: gshA (KIP84_00580).
Step 2: gamma-L-Glutamyl-L-cysteine => Glutathione. ATP + gamma-L-Glutamyl-L-cysteine + Glycine <=> ADP + Orthophosphate + Glutathione (R00497, EC 6.3.2.3). Catalysed by glutathione synthase: gshB (KIP84_00740).

## Further reactions
- 5-Oxoproline => L-Glutamate. ATP + 5-Oxoproline + 2 H2O <=> ADP + Orthophosphate + L-Glutamate (R00251, EC 3.5.2.9). Catalysed by 5-oxoprolinase (ATP-hydrolysing) subunit A: KIP84_11255.
- NADPH + Glutathione disulfide => NADP+ + Glutathione. 2 Glutathione + NADP+ <=> Glutathione disulfide + NADPH + H+ (R00115, EC 1.8.1.7). Catalysed by glutathione reductase (NADPH): gorA (KIP84_15755).
- Glutathione => Glutathione disulfide. Hydrogen peroxide + 2 Glutathione <=> Glutathione disulfide + 2 H2O (R00274, EC 1.11.1.9). Catalysed by glutathione peroxidase: KIP84_10135, KIP84_17745.
- Glutathione => Cys-Gly + L-Glutamate. Glutathione + H2O <=> Cys-Gly + L-Glutamate (R00494, EC 3.4.19.13). Catalysed by gamma-glutamyltranspeptidase / glutathione hydrolase: ggt (KIP84_14010).
- Cys-Gly => Glycine + L-Cysteine. Cys-Gly + H2O <=> L-Cysteine + Glycine (R00899, EC 3.4.11.1, 3.4.11.2, 3.4.13.-). Catalysed by leucyl aminopeptidase: KIP84_17445; aminopeptidase N: pepN (KIP84_06860); dipeptidase D: KIP84_05905.
- Glutathione + L-Amino acid => (5-L-Glutamyl)-L-amino acid + Cys-Gly. Glutathione + L-Amino acid <=> Cys-Gly + (5-L-Glutamyl)-L-amino acid (R01262, EC 2.3.2.2). Catalysed by gamma-glutamyltranspeptidase / glutathione hydrolase: ggt.
- RX + Glutathione => R-S-Glutathione. RX + Glutathione <=> Halide + R-S-Glutathione (R03522, EC 2.5.1.18). Catalysed by glutathione S-transferase: KIP84_00100, KIP84_02980, KIP84_06885, KIP84_10030, yfcF (KIP84_10415), KIP84_12240, KIP84_12260, KIP84_13150, KIP84_16550, KIP84_17845.
- R-S-Glutathione => R-S-Cysteinylglycine + L-Glutamate. R-S-Glutathione + H2O <=> R-S-Cysteinylglycine + L-Glutamate (R03916, EC 2.3.2.2). Catalysed by gamma-glutamyltranspeptidase / glutathione hydrolase: ggt.
- R-S-Cysteinylglycine => S-Substituted L-cysteine + Glycine. R-S-Cysteinylglycine + H2O <=> S-Substituted L-cysteine + Glycine (R04951, EC 3.4.11.1, 3.4.11.2, 3.4.13.-). Catalysed by leucyl aminopeptidase: KIP84_17445; aminopeptidase N: pepN; dipeptidase D: KIP84_05905.
- NADP+ => NADPH. Isocitrate + NADP+ <=> 2-Oxoglutarate + CO2 + NADPH + H+ (R00267, EC 1.1.1.42). Catalysed by isocitrate dehydrogenase: KIP84_05010, icd (KIP84_05020).

Name of this pathway: Glutathione metabolism - Acinetobacter sp. BHS4
KEGG pathway acie00480
Class: Metabolism > Metabolism of other amino acids

## Modules complete in this genome
- Glutathione biosynthesis, glutamate => glutathione (M00118)
